MapMan bin: Protein homeostasis > ubiquitin-proteasome system > membrane-associated protein degradation > ER-associated protein degradation (ERAD)
Species: Marchantia polymorpha
Database: MapMan bin assignment (PLAZA 5.0)
Identifier: 19.2.4.2
Parent bin: Protein homeostasis > ubiquitin-proteasome system > membrane-associated protein degradation
Child terms with annotated genes: Protein homeostasis > ubiquitin-proteasome system > membrane-associated protein degradation > ER-associated protein degradation (ERAD) > HRD1 E3 ubiquitin ligase complex (7); Protein homeostasis > ubiquitin-proteasome system > membrane-associated protein degradation > ER-associated protein degradation (ERAD) > substrate extraction (3); Protein homeostasis > ubiquitin-proteasome system > membrane-associated protein degradation > ER-associated protein degradation (ERAD) > substrate processing (4); Protein homeostasis > ubiquitin-proteasome system > membrane-associated protein degradation > ER-associated protein degradation (ERAD) > delivery to proteasome (3)

Protein homeostasis > ubiquitin-proteasome system > membrane-associated protein degradation > ER-associated protein degradation (ERAD) > HRD1 E3 ubiquitin ligase complex (7):
Mapoly0093s0082 Mapoly0001s0157 Mapoly0075s0067 Mapoly0020s0022 Mapoly0076s0086 Mapoly0006s0223 Mapoly0115s0013

Protein homeostasis > ubiquitin-proteasome system > membrane-associated protein degradation > ER-associated protein degradation (ERAD) > substrate extraction (3):
- Mapoly0078s0021
- Mapoly0091s0055
- Mapoly0115s0025

Protein homeostasis > ubiquitin-proteasome system > membrane-associated protein degradation > ER-associated protein degradation (ERAD) > substrate processing (4):
Mapoly0005s0248 Mapoly0052s0078 Mapoly0021s0092 Mapoly0131s0025

Protein homeostasis > ubiquitin-proteasome system > membrane-associated protein degradation > ER-associated protein degradation (ERAD) > delivery to proteasome (3):
Mapoly0065s0073 Mapoly0002s0249 Mapoly0030s0110
